L-leucine biosynthesis in Corynebacterium testudinoris

Class: Amino-acid biosynthesis. Proteins placed by automatic annotation (unreviewed entries).

Sub-pathway: L-leucine from 3-methyl-2-oxobutanoate
Step 1 of 4: 2-isopropylmalate synthase (EC 2.3.3.13). Genes: leuA (CTEST_01040, A0A0G3H2R4)
  3-methyl-2-oxobutanoate + acetyl-CoA + H2O = (2S)-2-isopropylmalate + CoA + H(+) [RHEA:21524]
Step 2 of 4: 3-isopropylmalate dehydratase (EC 4.2.1.33). Genes: leuD (CTEST_05855, A0A0G3H5I8), leuC (CTEST_05850, A0A0G3H9S0)
  (2R,3S)-3-isopropylmalate = (2S)-2-isopropylmalate [RHEA:32287]
Step 3 of 4: 3-isopropylmalate dehydrogenase (EC 1.1.1.85). Genes: leuB (CTEST_05740, A0A0G3H5B6)
  (2R,3S)-3-isopropylmalate + NAD(+) = 4-methyl-2-oxopentanoate + CO2 + NADH [RHEA:32271]
Step 4 of 4: branched-chain-amino-acid transaminase (EC 2.6.1.42). Genes: ilvE (CTEST_09120, A0A0G3HBF0)
  L-isoleucine + 2-oxoglutarate = (S)-3-methyl-2-oxopentanoate + L-glutamate [RHEA:24801]
  L-leucine + 2-oxoglutarate = 4-methyl-2-oxopentanoate + L-glutamate [RHEA:18321]
  L-valine + 2-oxoglutarate = 3-methyl-2-oxobutanoate + L-glutamate [RHEA:24813]
